Yersinia hibernica CFS1934

Carbohydrate-active enzymes of this genome, by CAZy family (locus or protein name [GenBank protein]).
Taxonomy ID: 2339259
Lineage: cellular organisms; Bacteria; Pseudomonadati; Pseudomonadota; Gammaproteobacteria; Enterobacterales; Yersiniaceae; Yersinia
Glycoside Hydrolases (GH) in 44 proteins; GlycosylTransferases (GT) in 38 proteins; Polysaccharide Lyases (PL) in 8 proteins; Carbohydrate Esterases (CE) in 4 proteins; Auxiliary Activitys (AA) in 2 proteins; Carbohydrate-Binding Modules (CBM) in 13 proteins

GH1 (5): D5F51_05495 [QAX78051.1]; D5F51_15280 [QAX79792.1]; D5F51_04970 [QAX77952.1]; D5F51_15385 [QAX79810.1]; D5F51_16730 [QAX80044.1]
GH2 (1): D5F51_10965 [QAX79034.1]
GH3 (2): D5F51_06575 [QAX78250.1]; D5F51_19530 [QAX80520.1]
GH4 (2): D5F51_20950 [QAX80774.1]; D5F51_14110 [QAX79595.1]
GH8 (1): D5F51_21575 [QAX80881.1]
GH13 (3): D5F51_10525 [QAX78953.1]; D5F51_20020 (TreC) [QAX80608.1]; D5F51_21985 [QAX80955.1]
GH18+CBM12 (1): D5F51_19760 [QAX80562.1]
GH19 (2): D5F51_03400 [QAX77676.1]; D5F51_04230 [QAX81075.1]
GH20 (1): D5F51_12855 [QAX79367.1]
GH23 (5): D5F51_16350 (MltF) [QAX79980.1]; D5F51_07760 [QAX78463.1]; D5F51_18760 (fragment) [QAX80389.1]; D5F51_03550 [QAX77702.1]; D5F51_17940 (MltC) [QAX80253.1]
GH23+CBM50+CBM50 (1): D5F51_16975 [QAX80089.1]
GH24 (2): D5F51_10380 [QAX78928.1]; D5F51_07170 [QAX78358.1]
GH28 (1): D5F51_00875 [QAX77252.1]
GH32 (1): D5F51_06695 [QAX78272.1]
GH73 (1): D5F51_10795 (FlgJ) [QAX79001.1]
GH77 (1): D5F51_21160 [QAX80813.1]
GH102 (1): D5F51_17305 [QAX80144.1]
GH103 (2): D5F51_15350 [QAX79804.1]; D5F51_09555 [QAX81144.1]
GH104 (1): D5F51_07300 [QAX78384.1]
GH171 (1): D5F51_19520 [QAX80518.1]
GH186 (1): D5F51_06355 [QAX78209.1]
GHnc (4): D5F51_18340 [QAX80319.1]; D5F51_13305 [QAX79449.1]; D5F51_18310 [QAX81253.1]; D5F51_06520 (MltG) [QAX78239.1]
GT2 (7): D5F51_00350 [QAX77165.1]; D5F51_13555 [QAX79491.1]; D5F51_10050 [QAX78867.1]; D5F51_06360 (MdoH) [QAX78210.1]; D5F51_21585 [QAX80883.1]; D5F51_07865 [QAX78482.1]; D5F51_13560 [QAX79492.1]
GT4 (7): D5F51_11795 [QAX79181.1]; D5F51_13545 [QAX79489.1]; D5F51_13530 [QAX79486.1]; D5F51_11750 [QAX79172.1]; D5F51_11745 [QAX79171.1]; D5F51_13550 [QAX79490.1]; D5F51_03060 [QAX81054.1]
GT5 (1): D5F51_21205 (GlgA) [QAX80822.1]
GT9 (4): D5F51_20865 [QAX80759.1]; D5F51_00360 (RfaC) [QAX77167.1]; D5F51_00365 (RfaF) [QAX77168.1]; D5F51_03005 (RfaQ) [QAX81053.1]
GT19 (1): D5F51_17140 [QAX80113.1]
GT26 (1): D5F51_00955 [QAX77266.1]
GT28 (1): D5F51_03950 (MurG) [QAX77773.1]
GT30 (1): D5F51_00355 [QAX77166.1]
GT35 (2): D5F51_21200 [QAX80821.1]; D5F51_21165 [QAX80814.1]
GT41 (1): D5F51_14280 [QAX79625.1]
GT51 (4): D5F51_16165 [QAX79944.1]; D5F51_21060 [QAX80794.1]; D5F51_19810 [QAX80568.1]; D5F51_04505 [QAX77873.1]
GT56 (1): D5F51_00945 [QAX77264.1]
GT60 (1): D5F51_16680 [QAX80035.1]
GT83 (1): D5F51_07880 [QAX78485.1]
GT119 (2): D5F51_03945 (FtsW) [QAX77772.1]; D5F51_13035 (RodA) [QAX79396.1]
GT120 (1): D5F51_00950 [QAX77265.1]
GT121 (1): D5F51_06685 [QAX81100.1]
GTnc (1): D5F51_03075 [QAX77623.1]
PL1 (1): D5F51_06165 [QAX78175.1]
PL2 (2): D5F51_21550 [QAX80877.1]; D5F51_07675 [QAX78449.1]
PL17 (1): D5F51_02560 [QAX77538.1]
PL22 (1): D5F51_07625 [QAX78440.1]
PL38 (3): D5F51_12220 [QAX79259.1]; D5F51_02590 [QAX77544.1]; D5F51_02565 [QAX77539.1]
CE4+GH153 (1): D5F51_10055 (PgaB) [QAX78868.1]
CE8 (1): D5F51_03090 [QAX77625.1]
CE9 (1): D5F51_12885 [QAX79373.1]
CE11 (1): D5F51_03980 [QAX77779.1]
AA10+CBM12 (1): D5F51_19765 [QAX81282.1]
AA10+CBM5 (1): D5F51_18865 (GbpA) [QAX80406.1]
CBM5+CBM5 (1): D5F51_12090 [QAX79234.1]
CBM32 (1): D5F51_21545 [QAX80876.1]
CBM34+GH13 (1): D5F51_14010 [QAX79577.1]
CBM48+GH13 (2): D5F51_21215 (GlgX) [QAX80824.1]; D5F51_21220 (GlgB) [QAX80825.1]
CBM50 (3): D5F51_09900 [QAX78839.1]; D5F51_09650 (MepM) [QAX78796.1]; D5F51_04705 (NlpD) [QAX77909.1]
CBM50+CBM50 (1): D5F51_02140 (AmiB) [QAX81039.1]